Valine, leucine and isoleucine biosynthesis in Acidianus hospitalis W1
Subsystem of KBase model GCF_000213215.1, a genome-scale metabolic model of Acidianus hospitalis W1. It holds 9 reactions and 6 genes.
The model file names no subsystems; reactions are grouped by the subsystem or pathway that their identifiers have in BiGG, VMH, KEGG or MetaCyc, so a group may be only a fragment of its pathway.

1. acetyl-CoA:3-methyl-2-oxobutanoate C-acetyltransferase (thioester-hydrolysing, carboxymethyl-forming), EC 2.3.3.13, 4.1.3.12
   H2O + Acetyl-CoA + 3-Methyl-2-oxobutanoate -> CoA + H+ + 2-Isopropylmalate  (cytosol)
   Genes: AHOS_RS11375

2. 2-Isopropylmalate hydro-lyase, EC 4.2.1.33
   2-Isopropylmalate <-> H2O + 2-Isopropylmaleate  (cytosol)
   Genes: AHOS_RS10770 or AHOS_RS10765 or (AHOS_RS10765 and AHOS_RS10770)

3. 3-Isopropylmalate hydro-lyase, EC 4.2.1.33
   3-Isopropylmalate <-> H2O + 2-Isopropylmaleate  (cytosol)
   Genes: AHOS_RS10770 or AHOS_RS10765 or (AHOS_RS10765 and AHOS_RS10770)

4. (S)-2-Aceto-2-hydroxybutanoate:NADP+ oxidoreductase (isomerizing), EC 1.1.1.86, 5.4.99.3
   2-Aceto-2-hydroxybutanoate <-> (R)-3-Hydroxy-3-methyl-2-oxopentanoate  (cytosol)
   Genes: ilvC [AHOS_RS06005]

5. (R)-2,3-Dihydroxy-3-methylpentanoate:NADP+ oxidoreductase (isomerizing), EC 1.1.1.86
   NADP + 2,3-Dihydroxy-3-methylvalerate <-> NADPH + H+ + (R)-3-Hydroxy-3-methyl-2-oxopentanoate  (cytosol)
   Genes: ilvC [AHOS_RS06005]

6. 3-Isopropylmalate:NAD+ oxidoreductase, EC 1.1.1.85
   NAD + 3-Isopropylmalate <-> NADH + H+ + 2-isopropyl-3-oxosuccinate  (cytosol)
   Genes: AHOS_RS04345

7. (R)-2,3-Dihydroxy-3-methylpentanoate hydro-lyase, EC 4.2.1.9
   2,3-Dihydroxy-3-methylvalerate -> H2O + 3MOP  (cytosol)
   Genes: ilvD [AHOS_RS12135]

8. L-Isoleucine:NAD+ oxidoreductase(deaminating), EC 1.4.1.9
   NADH + NH3 + H+ + 3MOP -> H2O + NAD + L-Isoleucine  (cytosol)

9. (R)-2,3-Dihydroxy-3-methylbutanoate:NADP+ oxidoreductase (isomerizing), EC 1.1.1.86
   NADP + 2,3-Dihydroxy-isovalerate <-> NADPH + H+ + 2-Oxo-3-hydroxyisovalerate  (cytosol)
   Genes: ilvC [AHOS_RS06005]

Genes: AHOS_RS11375, ilvC, AHOS_RS10770, AHOS_RS10765, AHOS_RS04345, ilvD